Chlorella Ohadii GEM (fayazsoleymani/c_ohadii_GEM): Purine metabolism
Organism: Chlorella ohadii
28 reactions and 25 genes.
The model file names no subsystems; reactions are grouped by the subsystem or pathway that their identifiers have in BiGG, VMH, KEGG or MetaCyc, so a group may be only a fragment of its pathway.

1. xanthosine-5'-phosphate:ammonia ligase (AMP-forming) (GMP-SYN-NH3-RXN)
   ATP + ammonium + XMP → GMP + 2 H+ + AMP + diphosphate  (mitochondrion)
   Genes: KAI7838304.1 or KAI7838303.1

2. ADP-ribose pyrophosphatase;ADP-ribose pyrophosphohydrolase;ADP-sugar pyrophosphatase (RXN0-1441), EC 3.6.1.53, 3.6.1.13
   ADP-D-ribose + H2O → AMP + CPD-15317 + 2 H+  (cytoplasm)
   Genes: KAI7840091.1 or KAI7844105.1

3. diadenosine tetraphosphatase (3.6.1.41-RXN), EC 3.6.1.41
   P1,P4-bis(5'-adenosyl) tetraphosphate [mitochondrion] + H2O [mitochondrion] + 0.000126137 prot_KAI7836192.1 [0] → 2 ADP [mitochondrion] + 2 H+ [mitochondrion]
   Genes: KAI7839764.1

4. RXN-14117 (arm_RXN-14117), EC 2.7.1.40
   GDP [cytoplasm] + phosphoenolpyruvate [cytoplasm] + H+ [cytoplasm] → pmet_RXN-14117 [0]
   Genes: KAI7838140.1 or KAI7835791.1 or KAI7844624.1 or KAI7835500.1 or KAI7843152.1 or KAI7838787.1

5. RXN-14192 (arm_RXN-14192), EC 2.7.1.40
   dADP [cytoplasm] + phosphoenolpyruvate [cytoplasm] + H+ [cytoplasm] → pmet_RXN-14192 [0]
   Genes: KAI7838140.1 or KAI7835791.1 or KAI7844624.1 or KAI7835500.1 or KAI7843152.1 or KAI7838787.1

6. adenosine 3' nucleotidase;adenosine 3'-phosphate phosphohydrolase;3'AMP phosphatase (RXN-14126), EC 3.1.3.6
   adenosine 3'-monophosphate [cytoplasm] + H2O [cytoplasm] + 1.7602e-05 prot_KAI7840589.1 [0] → adenosine [cytoplasm] + phosphate [cytoplasm]
   Genes: KAI7841551.1

7. RXN-14207 (arm_RXN-14207), EC 2.7.1.40
   dGDP [cytoplasm] + phosphoenolpyruvate [cytoplasm] + H+ [cytoplasm] → pmet_RXN-14207 [0]
   Genes: KAI7838140.1 or KAI7835791.1 or KAI7844624.1 or KAI7835500.1 or KAI7843152.1 or KAI7838787.1

8. dGMP 5'-phosphate phosphohydrolase;dGMP phosphatase (RXN-14142), EC 3.1.3.89
   dGMP + H2O → phosphate + 2'-deoxyguanosine  (cytoplasm)
   Genes: KAI7840876.1 or KAI7841551.1 or KAI7843779.1 or KAI7843965.1 or KAI7841826.1

9. dAMP phosphohydrolase;dAMP phosphatase (RXN-14161), EC 3.1.3.89
   H2O + dAMP → phosphate + 2'-deoxyadenosine  (cytoplasm)
   Genes: KAI7840876.1 or KAI7841551.1 or KAI7843779.1 or KAI7843965.1 or KAI7841826.1

10. guanosine 3' nucleotidase (RXN-14124), EC 3.1.3.6
   guanosine 3'-monophosphate [cytoplasm] + H2O [cytoplasm] + 1.51677e-05 prot_KAI7838277.1 [0] → guanosine [cytoplasm] + phosphate [cytoplasm]
   Genes: KAI7841551.1

11. xanthosine triphosphate pyrophosphatase (RXN0-1603), EC 3.6.1.66
   XTP [cytoplasm] + H2O [cytoplasm] + 1.86532e-05 prot_KAI7846406.1 [0] → diphosphate [cytoplasm] + XMP [cytoplasm] + H+ [cytoplasm]
   Genes: KAI7843406.1

12. deoxyinosine triphosphate pyrophosphatase (RXN0-1602), EC 3.6.1.66
   dITP [cytoplasm] + H2O [cytoplasm] + 2.29749e-05 prot_KAI7844367.1 [0] → dIMP [cytoplasm] + diphosphate [cytoplasm] + H+ [cytoplasm]
   Genes: KAI7843406.1

13. 5-amino-4-imidazolecarboxamide phosphoribosyltransferase (RXN-14270), EC 2.4.2.7
   5-amino-4-imidazolecarboxyamide [cytoplasm] + 5-phospho-alpha-D-ribose 1-diphosphate [cytoplasm] + 4.83465e-05 prot_KAI7845228.1 [0] → diphosphate [cytoplasm] + 5-amino-1-(5-phospho-D-ribosyl)imidazole-4-carboxamide [cytoplasm]
   Genes: KAI7840753.1

14. APS:ATP adenylyltransferase (R01618)
   ATP [cytoplasm] + adenosine 5'-phosphosulfate [cytoplasm] + 8.10053e-06 prot_KAI7841107.1 [0] → sulfate [cytoplasm] + P1,P4-bis(5'-adenosyl) tetraphosphate [cytoplasm]
   Genes: KAI7841171.1

15. ATP adenylyltransferase (ATP-ADENYLYLTRANSFERASE-RXN_r), EC 2.7.7.53
   phosphate + P1,P4-bis(5'-adenosyl) tetraphosphate → H+ + ADP + ATP  (cytoplasm)
   Genes: KAI7841171.1

16. adenylosuccinate lyase (R12851)
   N6-Succino-2-amino-2'-deoxyadenylate → dZMP + fumarate  (chloroplast)
   Genes: KAI7842282.1

17. guanylate kinase (R12852)
   ATP + dZMP → dZDP + ADP  (cytoplasm)
   Genes: KAI7841158.1

18. nucleoside-diphosphate kinase (R12853)
   dZDP + ATP → dZTP + ADP  (cytoplasm)
   Genes: (KAI7844367.1 and KAI7845218.1) or KAI7840054.1

19. adenine:NAD+ oxidoreductase (R12987)
   adenine + NAD+ + H2O → 8-Hydroxyadenine + NADH + H+  (cytoplasm)
   Genes: KAI7844612.1

20. 8-hydroxyadenine:NAD+ oxidoreductase (R12988)
   8-Hydroxyadenine + NAD+ + H2O → 2,8-Dihydroxyadenine + NADH + H+  (cytoplasm)
   Genes: KAI7844612.1

21. 8-hydroxyadenine:oxygen oxidoreductase (R12990)
   8-Hydroxyadenine + oxygen + H2O → 2,8-Dihydroxyadenine + hydrogen peroxide  (cytoplasm)
   Genes: KAI7844612.1

22. adenine:oxygen oxidoreductase (R12989)
   adenine + oxygen + H2O → 8-Hydroxyadenine + hydrogen peroxide  (cytoplasm)
   Genes: KAI7844612.1

23. inosine triphosphate pyrophosphatase (RXN0-6382), EC 3.6.1.66, 3.6.1.9
   H2O [cytoplasm] + ITP [cytoplasm] + 2.16469e-05 prot_KAI7836039.1 [0] → IMP [cytoplasm] + diphosphate [cytoplasm] + H+ [cytoplasm]
   Genes: KAI7843406.1 Closed in the default model.

24. RXN-14120 (arm_RXN-14120), EC 2.7.4.6
   ATP [cytoplasm] + IDP [cytoplasm] → pmet_RXN-14120 [0]
   Genes: (KAI7844367.1 and KAI7845218.1) or KAI7840054.1 Closed in the default model.

25. IDP diphosphohydrolase (R00961No1)
   7.54486e-06 prot_KAI7844404.1 + pmet_R00961 →  (0)

26. IDP diphosphohydrolase (R00961No2)
   1.03003e-05 prot_KAI7836039.1 + pmet_R00961 →  (0)

27. IDP diphosphohydrolase (R00961_bNo1)
   5.6023e-06 prot_KAI7844404.1 [0] + pmet_R00961 [boundary] →

28. IDP diphosphohydrolase (R00961_bNo2)
   9.42027e-06 prot_KAI7836039.1 [0] + pmet_R00961 [boundary] →